Chlorella Ohadii GEM (fayazsoleymani/c_ohadii_GEM): (S)-reticuline biosynthesis I
Organism: Chlorella ohadii
3 reactions and 3 genes.
The model file names no subsystems; reactions are grouped by the subsystem or pathway that their identifiers have in BiGG, VMH, KEGG or MetaCyc, so a group may be only a fragment of its pathway.

- S-adenosyl-L-methionine [cytoplasm] + (S)-coclaurine [cytoplasm] + 0.000510218 prot_KAI7842466.1 [0] => S-adenosyl-L-homocysteine [cytoplasm] + (S)-N-methylcoclaurine [cytoplasm] + H+ [cytoplasm]. (S)-coclaurine N-methyltransferase (EC 2.1.1.140), encoded by KAI7836602.1.
- L-tyrosine [cytoplasm] + H+ [cytoplasm] => pmet_TYROSINE-DECARBOXYLASE-RXN [0]. tyrosine decarboxylase;L-tyrosine decarboxylase (EC 4.1.1.28, 4.1.1.25), encoded by KAI7835366.1 or KAI7846406.1.
- L-dopa [cytoplasm] + H+ [cytoplasm] => pmet_RXN66-221 [0]. dopa decarboxylase (EC 4.1.1.28), encoded by KAI7835366.1 or KAI7846406.1.